Proline degradation in Exiguobacterium sibiricum 255-15

Genome GCF_000019905.1 (Bacilli); 2 of 2 orthologous groups present.

- AdhE, Succinate-semialdehyde dehydrogenase (COG1012; EC 1.2.1.16): EXIG_RS01555 (WP_012369174.1, 479 aa), EXIG_RS02205 (WP_012369303.1, 502 aa), EXIG_RS02900 (WP_012369435.1, 494 aa), EXIG_RS03205 (WP_012369496.1, 460 aa), EXIG_RS05255 (WP_012369889.1, 479 aa), EXIG_RS06470 (WP_012370132.1, 864 aa), EXIG_RS07600 (WP_012370346.1, 471 aa), EXIG_RS08820 (WP_012370586.1, 506 aa), EXIG_RS12795 (WP_012371379.1, 514 aa)
  (1) succinate semialdehyde + NADP(+) + H2O = succinate + NADPH + 2 H(+). (2) succinate semialdehyde + NAD(+) + H2O = succinate + NADH + 2 H(+)
- PutA, Proline dehydrogenase (COG0506; EC 1.5.5.2): EXIG_RS02450 (WP_012369351.1, 303 aa), EXIG_RS12005 (WP_012371222.1, 305 aa)
  L-proline + a quinone = (S)-1-pyrroline-5-carboxylate + a quinol + H(+)
